Organism: Liquorilactobacillus sucicola DSM 21376 = JCM 15457. Proteins placed by automatic annotation (unreviewed entries).

Sub-pathway: biotin from 7,8-diaminononanoate
Step 2 of 2: biotin synthase (EC 2.8.1.6). Genes: bioB (FD15_GL002142, A0A0R2DR70)
  (4R,5S)-dethiobiotin + (sulfur carrier)-SH + 2 reduced [2Fe-2S]-[ferredoxin] + 2 S-adenosyl-L-methionine = (sulfur carrier)-H + biotin + 2 5'-deoxyadenosine + 2 L-methionine + 2 oxidized [2Fe-2S]-[ferredoxin] [RHEA:22060]

Pathway: biotin biosynthesis (cofactor biosynthesis) in Liquorilactobacillus sucicola DSM 21376 = JCM 15457.
